FMN biosynthesis in Pedobacter soli

Class: Cofactor biosynthesis. Proteins placed by automatic annotation (unreviewed entries).

Sub-pathway: FMN from riboflavin (ATP route)
Step 1 of 1: riboflavin kinase (EC 2.7.1.26); FAD synthase (EC 2.7.7.2). Genes: SAMN04488024_102564 (A0A1G6N4N3)
  riboflavin + ATP = FMN + ADP + H(+) [RHEA:14357]
  FMN + ATP + H(+) = FAD + diphosphate [RHEA:17237]
